Isopentenyl diphosphate biosynthesis via DXP pathway in Ruegeria halocynthiae

Class: Isoprenoid biosynthesis. Proteins placed by automatic annotation (unreviewed entries).

Sub-pathway: isopentenyl diphosphate from 1-deoxy-D-xylulose 5-phosphate
Step 1 of 6: 1-deoxy-D-xylulose-5-phosphate reductoisomerase (EC 1.1.1.267). Genes: dxr (SAMN05444358_101823, A0A1H2TJX9)
  2-C-methyl-D-erythritol 4-phosphate + NADP(+) = 1-deoxy-D-xylulose 5-phosphate + NADPH + H(+) [RHEA:13717]
Step 3 of 6: 4-(cytidine 5'-diphospho)-2-C-methyl-D-erythritol kinase (EC 2.7.1.148). Genes: ispE (SAMN05444358_103169, A0A1H2ZBY0)
  4-CDP-2-C-methyl-D-erythritol + ATP = 4-CDP-2-C-methyl-D-erythritol 2-phosphate + ADP + H(+) [RHEA:18437]
Step 4 of 6: 2-C-methyl-D-erythritol 2,4-cyclodiphosphate synthase (EC 4.6.1.12); 2-C-methyl-D-erythritol 4-phosphate cytidylyltransferase (EC 2.7.7.60). Genes: ispDF (SAMN05444358_101588, A0A1H2STV4)
  4-CDP-2-C-methyl-D-erythritol 2-phosphate = 2-C-methyl-D-erythritol 2,4-cyclic diphosphate + CMP [RHEA:23864]
  2-C-methyl-D-erythritol 4-phosphate + CTP + H(+) = 4-CDP-2-C-methyl-D-erythritol + diphosphate [RHEA:13429]
Step 5 of 6: (E)-4-hydroxy-3-methylbut-2-enyl-diphosphate synthase (flavodoxin) (EC 1.17.7.3). Genes: ispG (SAMN05444358_101439, A0A1H2SDC9)
  (2E)-4-hydroxy-3-methylbut-2-enyl diphosphate + oxidized [flavodoxin] + H2O + 2 H(+) = 2-C-methyl-D-erythritol 2,4-cyclic diphosphate + reduced [flavodoxin] [RHEA:43604]
Step 6 of 6: 4-hydroxy-3-methylbut-2-enyl diphosphate reductase (EC 1.17.7.4). Genes: ispH (SAMN05444358_107151, A0A1H3CVI2)
  dimethylallyl diphosphate + 2 oxidized [2Fe-2S]-[ferredoxin] + H2O = (2E)-4-hydroxy-3-methylbut-2-enyl diphosphate + 2 reduced [2Fe-2S]-[ferredoxin] + 2 H(+) [RHEA:24825]
  isopentenyl diphosphate + 2 oxidized [2Fe-2S]-[ferredoxin] + H2O = (2E)-4-hydroxy-3-methylbut-2-enyl diphosphate + 2 reduced [2Fe-2S]-[ferredoxin] + 2 H(+) [RHEA:24488]
